pyrimidine deoxyribonucleotides dephosphorylation

Organism: Sphagnum fallax
Source: SfallaxCyc enzyme list, placed on PMN pathways by enzyme name (computationally predicted pathway/genome database)

Steps:
1. 5-hydroxy-CTP + H2O => 5-hydroxy-CMP + diphosphate + H+ (EC 3.6.1; RXN-14188)
   no enzyme is linked to this step in the database
2. dUTP + H2O => H+ + dUMP + diphosphate (EC 3.6.1.23, 3.6.1.9; DUTP-PYROP-RXN)
   enzyme: dUTP diphosphatase, encoded by Sphfalx12G109700, Sphfalx12G111100
3. dCTP + H2O => H+ + dCMP + diphosphate (EC 3.6.1.9, 3.6.1.12, 3.6.1.65; DCTP-PYROPHOSPHATASE-RXN)
   enzyme: dCTP pyrophosphohydrolase, encoded by Sphfalx01G014800, Sphfalx01G161100, Sphfalx02G181900, Sphfalx05G044300

Genes (6): Sphfalx12G109700, Sphfalx12G111100, Sphfalx01G014800, Sphfalx01G161100, Sphfalx02G181900, Sphfalx05G044300

Identifier: PWY-7206
Pathway class: Metabolic Clusters; Pyrimidine Deoxyribonucleoside Degradation
Evidence in the reference record: experimental
